FoF1-type ATP synthase in Clostridium acetobutylicum ATCC 824

Genome GCF_000008765.1 (Clostridia); 8 of 12 orthologous groups present.

- AtpA, FoF1-type ATP synthase, alpha subunit (COG0056; EC 7.1.2.2): CA_RS14760 (WP_010966151.1, 505 aa)
  ATP + H2O + 4 H(+)(in) = ADP + phosphate + 5 H(+)(out)
- AtpD, FoF1-type ATP synthase, beta subunit (COG0055; EC 7.1.2.2): CA_RS14750 (WP_010966149.1, 466 aa)
  ATP + H2O + 4 H(+)(in) = ADP + phosphate + 5 H(+)(out)
- AtpG, FoF1-type ATP synthase, gamma subunit (COG0224; EC 7.1.2.2): CA_RS14755 (WP_010966150.1, 282 aa)
  ATP + H2O + 4 H(+)(in) = ADP + phosphate + 5 H(+)(out)
- AtpH, FoF1-type ATP synthase, delta subunit (COG0712; EC 7.1.2.2): CA_RS14765 (WP_010966152.1, 179 aa)
  ATP + H2O + 4 H(+)(in) = ADP + phosphate + 5 H(+)(out)
- AtpC, FoF1-type ATP synthase, epsilon subunit (COG0355; EC 7.1.2.2): CA_RS14745 (WP_010966148.1, 133 aa)
  ATP + H2O + 4 H(+)(in) = ADP + phosphate + 5 H(+)(out)
- AtpB, FoF1-type ATP synthase, membrane subunit a (COG0356; EC 7.1.2.2): CA_RS14780 (WP_010966155.1, 221 aa)
  ATP + H2O + 4 H(+)(in) = ADP + phosphate + 5 H(+)(out)
- AtpF, FoF1-type ATP synthase, membrane subunit b or b' (COG0711; EC 7.1.2.2): CA_RS14770 (WP_010966153.1, 159 aa)
  ATP + H2O + 4 H(+)(in) = ADP + phosphate + 5 H(+)(out)
- AtpE, FoF1-type ATP synthase, membrane subunit c/Archaeal/vacuolar-type H+-ATPase, subunit K (COG0636; EC 7.1.2.2): CA_RS14775 (WP_010966154.1, 81 aa)
  ATP + H2O + 4 H(+)(in) = ADP + phosphate + 5 H(+)(out)
Not found in this genome: AtpI (COG3312), AtpZ (COG5336), Atp1 (COG5756), AtpR (COG5757)
